Pathway: Toluene degradation - Mycobacterium stomatepiae
KEGG pathway msto00623
Organism: Mycobacterium stomatepiae (Prokaryotes > Bacteria > Actinomycetota > Mycobacterium)
The steps and any description are KEGG's general ones. This genome's genes are matched to them by orthology.
Class: Metabolism > Xenobiotics biodegradation and metabolism

Toluene degradation, toluene => benzoate (module M00538, partly present)
1. Toluene => Benzyl alcohol. Benzyl alcohol + 2 Oxidized ferredoxin + H2O <=> Toluene + Oxygen + 2 Reduced ferredoxin + 2 H+ (R02550, EC 1.14.13.-). Catalysed by toluene monooxygenase system protein A: MSTO_08260; toluene monooxygenase system protein B: MSTO_08250; toluene monooxygenase system ferredoxin subunit: MSTO_08240; toluene monooxygenase system protein D: MSTO_08230; toluene monooxygenase system protein E: MSTO_08220.
2. Benzyl alcohol => Benzaldehyde. Benzyl alcohol + NAD+ <=> Benzaldehyde + NADH + H+ (R01763, EC 1.1.1.90). Catalysed by aryl-alcohol dehydrogenase: MSTO_53170.
3. Benzaldehyde => Benzoate. Reaction R01419. No gene is listed for this step.

Further reactions
* Benzylsuccinate => Benzylsuccinyl-CoA. Benzylsuccinate + Succinyl-CoA <=> Benzylsuccinyl-CoA + Succinate (R05588, EC 2.8.3.15). Catalysed by benzylsuccinate CoA-transferase BbsF subunit: MSTO_21600.
* Toluene => 3-Cresol. Toluene + Oxygen + NADPH + H+ <=> 3-Cresol + NADP+ + H2O (R03562, EC 1.14.13.-). Catalysed by toluene monooxygenase system protein A: MSTO_08260; toluene monooxygenase system protein B: MSTO_08250; toluene monooxygenase system ferredoxin subunit: MSTO_08240; toluene monooxygenase system protein D: MSTO_08230; toluene monooxygenase system protein E: MSTO_08220.
* Toluene => 4-Cresol. Toluene + NADH + H+ + Oxygen <=> 4-Cresol + NAD+ + H2O (R05666, EC 1.14.13.236). Catalysed by toluene monooxygenase system protein A: MSTO_08260; toluene monooxygenase system protein B: MSTO_08250; toluene monooxygenase system ferredoxin subunit: MSTO_08240; toluene monooxygenase system protein D: MSTO_08230; toluene monooxygenase system protein E: MSTO_08220.
* 3-Chloro-2-methyldienelactone => 3-Chloro-2-methylmaleylacetate. 3-Chloro-2-methyldienelactone + H2O <=> 3-Chloro-2-methylmaleylacetate (R09220, EC 3.1.1.45). Catalysed by carboxymethylenebutenolidase: MSTO_06940, MSTO_50940.
* 2-Chloro-5-methyl-cis-dienelactone => 2-Chloro-5-methylmaleylacetate. 2-Chloro-5-methyl-cis-dienelactone + H2O <=> 2-Chloro-5-methylmaleylacetate (R09222, EC 3.1.1.45). Catalysed by carboxymethylenebutenolidase: MSTO_06940, MSTO_50940.
